Lysine metabolism in Beggiatoa alba B18LD
Subsystem of EMBL GEMs Beggiatoa alba B18LD, a genome-scale metabolic model of Beggiatoa alba B18LD. It holds 6 reactions and 3 genes.
The model file names no subsystems; reactions are grouped by the subsystem or pathway that their identifiers have in BiGG, VMH, KEGG or MetaCyc, so a group may be only a fragment of its pathway.

1. Lysine oxygenase (LYSMO), EC 1.13.12.2
   L-Lysine + O2 → CO2 + H+ + H2O + 5-Aminopentanamide  (cytosol)

2. APENTAMAH, EC 3.5.1.30
   H2O + 5-Aminopentanamide → 5-Aminopentanoate + Ammonia  (cytosol)

3. 5-aminopentanoate:2-oxoglutarate aminotransferase (APTNAT), EC 2.6.1.48
   2-Oxoglutarate + 5-Aminopentanoate ⇌ L-Glutamate + 5-Oxopentanoate  (cytosol)

4. Glutarate-semialdehyde:NAD+ oxidoreductase (OXPTNDH), EC 1.2.1.20
   H2O + Nicotinamide adenine dinucleotide + 5-Oxopentanoate → 2 H+ + Nicotinamide adenine dinucleotide - reduced + Glutarate  (cytosol)
   Genes: WP_002692099.1 or WP_002692153.1

5. Glutaryl-CoA synthetase (GLCOAS), EC 6.2.1.6
   ATP + Coenzyme A + Glutarate → ADP + Phosphate + Glutaryl-CoA  (cytosol)
   Genes: WP_002684764.1

6. Glutaryl-CoA dehydrogenase (citosol) (GLUTCOADHc), EC 1.3.99.7
   Flavin adenine dinucleotide oxidized + H+ + Glutaryl-CoA → Crotonoyl-CoA + CO2 + Flavin adenine dinucleotide reduced  (cytosol)

Genes: WP_002684764.1, WP_002692099.1, WP_002692153.1